L-arabinan degradation in Streptomonospora alba

Class: Glycan metabolism. Proteins placed by automatic annotation (unreviewed entries).

Other members. Genes: LP52_06270 (A0A0C2FJI9)
